A KEGG organism pathway
Organism: Parasteatoda tepidariorum (common house spider) (Eukaryotes > Animals > other Arthropods > Chelicerates)
Genes are placed on KEGG's reference pathway by orthology. The organism may not use every step.

Reactions:
- 4,4-Dimethyl-5alpha-cholesta-8,14,24-trien-3beta-ol => 14-Demethyllanosterol. 14-Demethyllanosterol + NADP+ <=> 4,4-Dimethyl-5alpha-cholesta-8,14,24-trien-3beta-ol + NADPH + H+ (R05639, EC 1.3.1.70). Catalysed by Delta14-sterol reductase (lamin-B receptor): LBR (107454179).
- Cholesterol <=> Cholesterol ester. Acyl-CoA + Cholesterol <=> CoA + Cholesterol ester (R01461, EC 2.3.1.26). Catalysed by sterol O-acyltransferase: 107437856, 107447646.
- Cholesterol ester => Cholesterol. Cholesterol ester + H2O <=> Cholesterol + Fatty acid (R01462, EC 3.1.1.13). Catalysed by lysosomal acid lipase/cholesteryl ester hydrolase: 107440575, 107446577, 107449168, 107449417.

The pathway described above: Steroid biosynthesis - Parasteatoda tepidariorum (common house spider)
KEGG pathway ptep00100
Class: Metabolism > Lipid metabolism
